A KEGG organism pathway
Organism: Mycobacterium adipatum (Prokaryotes > Bacteria > Actinomycetota > Mycobacterium)
Genes are placed on KEGG's reference pathway by orthology. The organism may not use every step.
Only part of this genome's gene assignments is listed here.

## Reaction sequence 1
1. D-Fructose 6-phosphate => D-Glucosamine 6-phosphate. L-Glutamine + D-Fructose 6-phosphate <=> L-Glutamate + D-Glucosamine 6-phosphate (R00768, EC 2.6.1.16). Catalysed by glutamine---fructose-6-phosphate transaminase (isomerizing): A7U43_24620.
2. D-Glucosamine 6-phosphate <=> alpha-D-Glucosamine 1-phosphate. alpha-D-Glucosamine 1-phosphate <=> D-Glucosamine 6-phosphate (R02060, EC 5.4.2.10). Catalysed by phosphoglucosamine mutase: A7U43_24650.
3. alpha-D-Glucosamine 1-phosphate => N-Acetyl-alpha-D-glucosamine 1-phosphate. Acetyl-CoA + alpha-D-Glucosamine 1-phosphate <=> CoA + N-Acetyl-alpha-D-glucosamine 1-phosphate (R05332, EC 2.3.1.157). Catalysed by bifunctional UDP-N-acetylglucosamine pyrophosphorylase / glucosamine-1-phosphate N-acetyltransferase: A7U43_24025.
4. N-Acetyl-alpha-D-glucosamine 1-phosphate => UDP-N-acetyl-alpha-D-glucosamine. UTP + N-Acetyl-alpha-D-glucosamine 1-phosphate <=> Diphosphate + UDP-N-acetyl-alpha-D-glucosamine (R00416, EC 2.7.7.23). Catalysed by bifunctional UDP-N-acetylglucosamine pyrophosphorylase / glucosamine-1-phosphate N-acetyltransferase: A7U43_24025.
5. UDP-N-acetyl-alpha-D-glucosamine => UDP-N-acetyl-3-(1-carboxyvinyl)-D-glucosamine. Phosphoenolpyruvate + UDP-N-acetyl-alpha-D-glucosamine <=> UDP-N-acetyl-3-(1-carboxyvinyl)-D-glucosamine + Orthophosphate (R00660, EC 2.5.1.7). Catalysed by UDP-N-acetylglucosamine 1-carboxyvinyltransferase: A7U43_10730.
6. UDP-N-acetyl-3-(1-carboxyvinyl)-D-glucosamine => UDP-N-acetylmuramate. UDP-N-acetylmuramate + NAD+ <=> UDP-N-acetyl-3-(1-carboxyvinyl)-D-glucosamine + NADH + H+ (R03191, EC 1.3.1.98). Catalysed by UDP-N-acetylmuramate dehydrogenase: A7U43_26510. Alternatively: UDP-N-acetylmuramate + NADP+ <=> UDP-N-acetyl-3-(1-carboxyvinyl)-D-glucosamine + NADPH + H+ (R03192, EC 1.3.1.98). Catalysed by UDP-N-acetylmuramate dehydrogenase: A7U43_26510.

## Reaction sequence 2
1. alpha-D-Glucose => alpha-D-Glucose 6-phosphate. ATP + alpha-D-Glucose <=> ADP + alpha-D-Glucose 6-phosphate (R01786, EC 2.7.1.2). Catalysed by glucokinase: A7U43_25510. Alternatively: Polyphosphate + alpha-D-Glucose <=> Polyphosphate + alpha-D-Glucose 6-phosphate (R02189, EC 2.7.1.63). Catalysed by polyphosphate glucokinase: A7U43_18635.
2. alpha-D-Glucose 6-phosphate <=> D-Glucose 1-phosphate. D-Glucose 1-phosphate <=> alpha-D-Glucose 6-phosphate (R00959, EC 5.4.2.2). Catalysed by phosphoglucomutase: A7U43_21460.
3. D-Glucose 1-phosphate <=> UDP-glucose. UTP + D-Glucose 1-phosphate <=> Diphosphate + UDP-glucose (R00289, EC 2.7.7.9). Catalysed by UTP--glucose-1-phosphate uridylyltransferase: A7U43_24275.

## Reaction sequence 3
1. D-Fructose 6-phosphate <=> D-Mannose 6-phosphate. D-Mannose 6-phosphate <=> D-Fructose 6-phosphate (R00772, EC 5.3.1.8). Catalysed by mannose-6-phosphate isomerase: A7U43_23025; mannose-6-phosphate isomerase: A7U43_25630.
2. D-Mannose 6-phosphate <=> D-Mannose 1-phosphate (R01818, EC 5.4.2.8). Catalysed by phosphomannomutase: A7U43_23035, A7U43_23560.
3. D-Mannose 1-phosphate <=> GDP-mannose. GTP + D-Mannose 1-phosphate <=> Diphosphate + GDP-mannose (R00885, EC 2.7.7.13). Catalysed by mannose-1-phosphate guanylyltransferase: A7U43_23070.

## Reaction sequence 4
1. UDP-glucose => UDP-glucuronate. UDP-glucose + H2O + 2 NAD+ <=> UDP-glucuronate + 2 NADH + 2 H+ (R00286, EC 1.1.1.22). Catalysed by UDPglucose 6-dehydrogenase: A7U43_17170.
2. UDP-glucuronate <=> UDP-D-galacturonate (R01385, EC 5.1.3.6). Catalysed by UDP-glucuronate 4-epimerase: A7U43_19015.

## Reaction sequence 5
1. UDP-glucose <=> UDP-alpha-D-galactose (R00291, EC 5.1.3.2). Catalysed by UDP-glucose 4-epimerase: A7U43_06130, A7U43_26430.
2. UDP-alpha-D-galactose <=> UDP-alpha-D-galactofuranose (R00505, EC 5.4.99.9). Catalysed by UDP-galactopyranose mutase: A7U43_04750.

## Further reactions
- D-Glucosamine 6-phosphate => D-Fructose 6-phosphate. D-Glucosamine 6-phosphate + H2O <=> D-Fructose 6-phosphate + Ammonia (R00765, EC 3.5.99.6). Catalysed by glucosamine-6-phosphate deaminase: A7U43_21530.
- N-Acetyl-D-glucosamine 6-phosphate => D-Glucosamine 6-phosphate. N-Acetyl-D-glucosamine 6-phosphate + H2O <=> D-Glucosamine 6-phosphate + Acetate (R02059, EC 3.5.1.25). Catalysed by N-acetylglucosamine-6-phosphate deacetylase: A7U43_21525.
- N-Acetyl-D-glucosamine => N-Acetyl-D-glucosamine 6-phosphate. Protein N(pi)-phospho-L-histidine + N-Acetyl-D-glucosamine <=> Protein histidine + N-Acetyl-D-glucosamine 6-phosphate (R05199, EC 2.7.1.193). Catalysed by sugar PTS system EIIA component: A7U43_21535; N-acetylglucosamine PTS system EIICBA or EIICB component: A7U43_21540.
- D-Glucosaminide => D-Glucosamine. D-Glucosamine + D-Glucosaminide <=> D-Glucosaminide + H2O (R01966, EC 3.2.1.165). Catalysed by exo-1,4-beta-D-glucosaminidase: A7U43_15630.
- Chitobiose => N-Acetyl-D-glucosamine. Chitobiose + H2O <=> 2 N-Acetyl-D-glucosamine (R00022, EC 3.2.1.52). Catalysed by beta-N-acetylhexosaminidase: A7U43_01050.
- N-Acetylmuramate => N-Acetylmuramic acid 6-phosphate. N-Acetylmuramate + Protein N(pi)-phospho-L-histidine <=> N-Acetylmuramic acid 6-phosphate + Protein histidine (R08559, EC 2.7.1.192). Catalysed by sugar PTS system EIIA component: A7U43_21535.
- alpha-D-Glucose 6-phosphate <=> beta-D-Fructose 6-phosphate (R02740, EC 5.3.1.9). Catalysed by glucose-6-phosphate isomerase: A7U43_24485.
- alpha-D-Glucose 6-phosphate <=> D-Fructose 6-phosphate (R13199, EC 5.3.1.9). Catalysed by glucose-6-phosphate isomerase: A7U43_24485.
- D-Glucose 1-phosphate <=> ADP-glucose. ATP + D-Glucose 1-phosphate <=> Diphosphate + ADP-glucose (R00948, EC 2.7.7.27). Catalysed by glucose-1-phosphate adenylyltransferase: A7U43_09935.
- D-Glucose 1-phosphate => dTDP-glucose. dTTP + D-Glucose 1-phosphate <=> Diphosphate + dTDP-glucose (R02328, EC 2.7.7.24). Catalysed by glucose-1-phosphate thymidylyltransferase: A7U43_00025, A7U43_27560.
- UDP-L-arabinose <=> UDP-L-arabinofuranose (R09009, EC 5.4.99.9). Catalysed by UDP-galactopyranose mutase: A7U43_04750.
- D-Glucose => alpha-D-Glucose 6-phosphate. Protein N(pi)-phospho-L-histidine + D-Glucose <=> Protein histidine + alpha-D-Glucose 6-phosphate (R02738, EC 2.7.1.199). Catalysed by sugar PTS system EIIA component: A7U43_21535.

This pathway is Amino sugar and nucleotide sugar metabolism - Mycobacterium adipatum.
KEGG pathway madi00520
Class: Metabolism > Glycan biosynthesis and metabolism

## Modules complete in this genome
- UDP-Glc biosynthesis, Glc => UDP-Glc (M00549)
- UDP-GlcNAc biosynthesis, prokaryotes, Fru-6P => UDP-GlcNAc (M00909)
- UDP-MurNAc biosynthesis, Fru-6P => UDP-MurNAc (M00995)
- UDP-GlcA/GalA biosynthesis, UDP-Glc => UDP-GlcA => UDP-GalA (M00999)
- UDP-Galf biosynthesis, UDP-Glc => UDP-Galf (M01004)
- GDP-Man biosynthesis, Fru-6P => GDP-Man (M01000)
